Pathway: Glycine, serine and threonine metabolism - Cyclopterus lumpus (lumpfish)
KEGG pathway clum00260
Organism: Cyclopterus lumpus (lumpfish) (Eukaryotes > Animals > Fishes > other Teleostei)
The steps and any description are KEGG's general ones. This genome's genes are matched to them by orthology.
Class: Metabolism > Amino acid metabolism

Serine biosynthesis, glycerate-3P => serine (module M00020, complete in this genome):
1. 3-Phospho-D-glycerate <=> 3-Phosphonooxypyruvate. 3-Phospho-D-glycerate + NAD+ <=> 3-Phosphonooxypyruvate + NADH + H+ (R01513, EC 1.1.1.95). Catalysed by D-3-phosphoglycerate dehydrogenase / 2-oxoglutarate reductase: phgdh (117750854).
2. 3-Phosphonooxypyruvate <=> O-Phospho-L-serine. O-Phospho-L-serine + 2-Oxoglutarate <=> 3-Phosphonooxypyruvate + L-Glutamate (R04173, EC 2.6.1.52). Catalysed by phosphoserine aminotransferase: psat1 (117736858).
3. O-Phospho-L-serine => L-Serine. O-Phospho-L-serine + H2O <=> L-Serine + Orthophosphate (R00582, EC 3.1.3.3). Catalysed by phosphoserine phosphatase: psph (117741672).

Betaine biosynthesis, choline => betaine (module M00555, complete in this genome):
1. Choline => Betaine aldehyde. Choline + Acceptor <=> Betaine aldehyde + Reduced acceptor (R01025, EC 1.1.99.1). Catalysed by choline dehydrogenase: chdh (117733353).
2. Betaine aldehyde => Betaine. Betaine aldehyde + NAD+ + H2O <=> Betaine + NADH + 2 H+ (R02565, EC 1.2.1.8). Catalysed by aldehyde dehydrogenase family 7 member A1: aldh7a1 (117729427). Alternatively: Betaine aldehyde + NADP+ + H2O <=> Betaine + NADPH + 2 H+ (R02566, EC 1.2.1.8). Catalysed by aldehyde dehydrogenase family 7 member A1: aldh7a1.

Glycine cleavage system (module M00621, complete in this genome):
1. Glycine + Lipoylprotein <=> [Protein]-S8-aminomethyldihydrolipoyllysine + CO2 (R03425, EC 1.4.4.2). Catalysed by glycine cleavage system P protein (glycine dehydrogenase): gldc (117736955).
2. [Protein]-S8-aminomethyldihydrolipoyllysine + Tetrahydrofolate <=> Dihydrolipoylprotein + 5,10-Methylenetetrahydrofolate + Ammonia (R04125, EC 2.1.2.10). Catalysed by glycine cleavage system T protein (aminomethyltransferase): amt (117733518).
3. Dihydrolipoylprotein => Lipoylprotein. Dihydrolipoylprotein + NAD+ <=> Lipoylprotein + NADH + H+ (R03815, EC 1.8.1.4). Catalysed by dihydrolipoyl dehydrogenase: dldh (117732613).
4. From the substrate of step 2: Glycine + Tetrahydrofolate => Ammonia + 5,10-Methylenetetrahydrofolate. Glycine + Tetrahydrofolate + NAD+ <=> 5,10-Methylenetetrahydrofolate + Ammonia + CO2 + NADH + H+ (R01221, EC 1.4.1.27). Catalysed by glycine cleavage system P protein (glycine dehydrogenase): gldc; dihydrolipoyl dehydrogenase: dldh; glycine cleavage system T protein (aminomethyltransferase): amt; glycine cleavage system H protein: gcshb (117726560), gcsha (117732238).

Betaine metabolism, animals, betaine => glycine (module M00974, complete in this genome):
1. Betaine => N,N-Dimethylglycine. Betaine + L-Homocysteine <=> N,N-Dimethylglycine + L-Methionine (R02821, EC 2.1.1.5). Catalysed by betaine-homocysteine S-methyltransferase: bhmt (117740910).
2. N,N-Dimethylglycine => Sarcosine. N,N-Dimethylglycine + Tetrahydrofolate + Electron-transferring flavoprotein <=> Sarcosine + 5,10-Methylenetetrahydrofolate + Reduced electron-transferring flavoprotein (R01565, EC 1.5.8.4). Catalysed by dimethylglycine dehydrogenase: dmgdh (117740637).
3. Sarcosine => Glycine. Sarcosine + Tetrahydrofolate + Electron-transferring flavoprotein <=> Glycine + 5,10-Methylenetetrahydrofolate + Reduced electron-transferring flavoprotein (R00611, EC 1.5.8.3). Catalysed by sarcosine dehydrogenase: sardh (117740414).

Cysteine biosynthesis, homocysteine + serine => cysteine (module M00338, complete in this genome):
1. L-Serine + L-Homocysteine => L-Cystathionine. L-Serine + L-Homocysteine <=> L-Cystathionine + H2O (R01290, EC 4.2.1.22). Catalysed by cystathionine beta-synthase: 117742512.
2. L-Cystathionine <=> L-Cysteine. L-Cystathionine + H2O <=> L-Cysteine + Ammonia + 2-Oxobutanoate (R01001, EC 4.4.1.1). Catalysed by cystathionine gamma-lyase: 117729520.

Creatine pathway (module M00047, complete in this genome):
1. L-Arginine => Guanidinoacetate. L-Arginine + Glycine <=> L-Ornithine + Guanidinoacetate (R00565, EC 2.1.4.1). Catalysed by glycine amidinotransferase: gatm (117728147).
2. Guanidinoacetate => Creatine. S-Adenosyl-L-methionine + Guanidinoacetate <=> S-Adenosyl-L-homocysteine + Creatine (R01883, EC 2.1.1.2). Catalysed by guanidinoacetate N-methyltransferase: gamt (117729740).
3. Creatine => Phosphocreatine. ATP + Creatine <=> ADP + Phosphocreatine (R01881, EC 2.7.3.2). Catalysed by creatine kinase: ckbb (117727292), 117731830, 117736248, ckmt2a (117740348), ckba (117751201); creatine kinase M-type: zgc:172076 (117725331), ckmb (117741302), ckma (117742511).
4. Phosphocreatine => Creatinine. Phosphocreatine <=> Creatinine + Orthophosphate (R07420). Non-enzymatic.

Betaine degradation, bacteria, betaine => pyruvate (module M00975, partly present):
1. Betaine => N,N-Dimethylglycine. Reaction R13016. No gene is listed for this step.
2. N,N-Dimethylglycine => Sarcosine. Reaction R01565 (dmgdh), as in step 2 of module M00974.
3. Sarcosine => Glycine. Sarcosine + H2O + Oxygen <=> Glycine + Formaldehyde + Hydrogen peroxide (R00610, EC 1.5.3.1). Catalysed by sarcosine oxidase / L-pipecolate oxidase: pipox (117728174).
4. Glycine <=> L-Serine. 5,10-Methylenetetrahydrofolate + Glycine + H2O <=> Tetrahydrofolate + L-Serine (R00945, EC 2.1.2.1). Catalysed by glycine hydroxymethyltransferase: shmt2 (117730615), 117733571, shmt1 (117735560).
5. L-Serine => Pyruvate. L-Serine <=> Pyruvate + Ammonia (R00220, EC 4.3.1.17, 4.3.1.19). Catalysed by threonine dehydratase: 117744321; L-serine/L-threonine ammonia-lyase: 117736599, sdsl (117751728).

Further reactions:
Glycine => Glyoxylate. Glycine + H2O + Oxygen <=> Glyoxylate + Ammonia + Hydrogen peroxide (R00366, EC 1.4.3.3). Catalysed by D-amino-acid oxidase: 117736257.
Glycine <=> Sarcosine. S-Adenosyl-L-methionine + Glycine <=> S-Adenosyl-L-homocysteine + Sarcosine (R00367, EC 2.1.1.20). Catalysed by glycine N-methyltransferase: gnmt (117751385).
Glycine <=> L-2-Amino-3-oxobutanoic acid. Acetyl-CoA + Glycine <=> CoA + L-2-Amino-3-oxobutanoic acid (R00371, EC 2.3.1.29). Catalysed by glycine C-acetyltransferase: gcat (117735349).
Aminoacetone => Methylglyoxal. Aminoacetone + H2O + Oxygen <=> Methylglyoxal + Ammonia + Hydrogen peroxide (R02529, EC 1.4.3.21, 1.4.3.4). Catalysed by monoamine oxidase: si:ch211-127i16.2 (117740741), maoa (117751035); primary-amine oxidase: aoc2 (117735216).
Glycine <=> Glyoxylate. Glycine + 2-Oxoglutarate <=> Glyoxylate + L-Glutamate (R00372, EC 2.6.1.44). Catalysed by alanine-glyoxylate transaminase / (R)-3-amino-2-methylpropionate-pyruvate transaminase: agxt2 (117740433); alanine-glyoxylate transaminase / serine-glyoxylate transaminase / serine-pyruvate transaminase: agxta (117729830), agxtb (117746912).
Glycine => 5-Aminolevulinate. Succinyl-CoA + Glycine <=> 5-Aminolevulinate + CoA + CO2 (R00830, EC 2.3.1.37). Catalysed by 5-aminolevulinate synthase: alas1 (117730846), alas2 (117733329), 117733952.
L-Threonine => 2-Oxobutanoate. L-Threonine <=> 2-Oxobutanoate + Ammonia (R00996, EC 4.3.1.19). Catalysed by threonine dehydratase: 117744321; L-serine/L-threonine ammonia-lyase: 117736599, sdsl.
L-Threonine => L-2-Amino-3-oxobutanoic acid. L-Threonine + NAD+ <=> L-2-Amino-3-oxobutanoic acid + NADH + H+ (R01465, EC 1.1.1.103). Catalysed by threonine 3-dehydrogenase: tdh (117727477), 117743888, tdh2 (117751417).
L-Serine <=> Hydroxypyruvate. L-Serine + Pyruvate <=> Hydroxypyruvate + L-Alanine (R00585, EC 2.6.1.51). Catalysed by alanine-glyoxylate transaminase / serine-glyoxylate transaminase / serine-pyruvate transaminase: agxta, agxtb.
L-Serine <=> Glycine. L-Serine + Glyoxylate <=> Hydroxypyruvate + Glycine (R00588, EC 2.6.1.45). Catalysed by alanine-glyoxylate transaminase / serine-glyoxylate transaminase / serine-pyruvate transaminase: agxta, agxtb.
D-Serine <=> Pyruvate. D-Serine <=> Pyruvate + Ammonia (R00221, EC 4.3.1.18). Catalysed by D-serine ammonia-lyase: zgc:162816 (117746301).
L-Serine => L-Cysteine. L-Serine + Hydrogen sulfide <=> L-Cysteine + H2O (R00891, EC 4.2.1.22). Catalysed by cystathionine beta-synthase: 117742512.
D-Glycerate <=> Hydroxypyruvate. D-Glycerate + NAD+ <=> Hydroxypyruvate + NADH + H+ (R01388, EC 1.1.1.81). Catalysed by glyoxylate/hydroxypyruvate reductase: grhprb (117734692), grhpra (117737166).
D-Glycerate <=> Hydroxypyruvate. D-Glycerate + NADP+ <=> Hydroxypyruvate + NADPH + H+ (R01392, EC 1.1.1.79, 1.1.1.81). Catalysed by glyoxylate/hydroxypyruvate reductase: grhprb, grhpra.
D-Glycerate => 2-Phospho-D-glycerate. D-Glycerate + ATP <=> 2-Phospho-D-glycerate + ADP (R08572, EC 2.7.1.165). Catalysed by glycerate 2-kinase: glyctk (117731523).
2-Phospho-D-glycerate <=> 3-Phospho-D-glycerate (R01518, EC 5.4.2.11). Catalysed by 2,3-bisphosphoglycerate-dependent phosphoglycerate mutase: pgam2 (117740599), pgam1b (117742508), 117743742; bisphosphoglycerate/phosphoglycerate mutase: bpgm (117732233).

Modules complete in this genome:
Serine biosynthesis, glycerate-3P => serine (M00020)
Cysteine biosynthesis, homocysteine + serine => cysteine (M00338)
Creatine pathway (M00047)
Betaine biosynthesis, choline => betaine (M00555)
Glycine cleavage system (M00621)
Betaine metabolism, animals, betaine => glycine (M00974)
